MapMan bin: RNA biosynthesis > transcriptional regulation > transcriptional repression > transcriptional repressor (NF-X1)
Species: Secale cereale
Database: MapMan bin assignment (PLAZA 5.0)
Identifier: 15.5.51.5
Parent bin: RNA biosynthesis > transcriptional regulation > transcriptional repression

Genes assigned to this bin (5):
GWHGASIY014136, GWHGASIY033951, GWHGASIY035871, GWHGASIY035891, GWHGASIY042245
